Organism: Quercus lobata
Source: ValleyoakCyc enzyme list, placed on PMN pathways by enzyme name (computationally predicted pathway/genome database)

Reaction steps:
1. glyoxylate + L-alanine <=> glycine + pyruvate (EC 2.6.1.44)
   enzyme: serine--pyruvate aminotransferase, encoded by QL03P058498, QL06P033286, QL06P033321, QL07P033248, QL01P017697, QL01P025628, QL01P025657

Genes (7): AOAT2, QL06P033286, QL06P033321, QL07P033248, AGT, QL01P025628, QL01P025657

The pathway described above is: glycine biosynthesis III

Identifier: GLYSYN-ALA-PWY
Pathway class: Glycine Biosynthesis
Evidence in the reference record: computational

Summary (from the reference record of this pathway):
General Background

Saccharomyces cerevisiae can biosynthesize glycine via three different pathways.

When the cells are grown with glucose as the carbon source, two alternative pathways operate. In one pathway L-threonine aldolase, encoded by GLY1, produces glycine from L-threonine (which is produced from the glycolytic intermediate oxaloacetate) (see glycine biosynthesis IV). In the other pathway glycine is formed from L-serine (a product of 3-phospho-D-glycerate, another glycolytic intermediate) via two serine hydroxymethyltransferases - a cytosolic enzyme (SHMT2) and a mitochondrial enzyme (SHMT1) (see glycine biosynthesis I). The two isoforms are reported to work in opposite directions, depending on the culture conditions [PMID 9398220].

When the cells are grown with a non-fermentable carbon source, such as ethanol and acetate, glycine is produced from glyoxylate, a product of the glyoxylate cycle, by the enzyme alanine--glyoxylate aminotransferase 1 (see glycine biosynthesis III).

About This Pathway

alanine--glyoxylate aminotransferase 1 is one of three different enzymes used for glycine synthesis in Saccharomyces cerevisiae. This enzyme is active only during growth on non-fermentable carbon sources, and enables Saccharomyces cerevisiae to grow on ethanol as sole carbon source, by alleviating the need for glycolytic intermediates as the precursors for glycine [PMID 14745783].

Alanine--glyoxylate transaminase is widely distributed, and has been documented in archaea, bacteria and eukaryota.
